Type II secretion/Type IV pili in Aminithiophilus ramosus J.5.4.2-T.3.5.2

Genome GCF_018069705.1 (Synergistota); 12 of 27 orthologous groups present.

- GspC, Type II secretion system/type IV pili GspC/PulC/PilP protein, contains PDZ domain (COG3031): KAR29_RS04370 (WP_274374410.1, 317 aa)
- GspD, Type II/type III secretion systems/type IV pilus secretin GspD/PulD/PilQ/YscC/InvG/EscC/HrcC,GspD/ SctC family (COG1450): KAR29_RS04360 (WP_274374408.1, 654 aa), KAR29_RS07550 (WP_274372400.1, 563 aa)
- GspE, Type II secretion system/type IV pilus assembly ATPase GspE/PulE/PilB (COG2804): KAR29_RS04355 (WP_274374407.1, 493 aa), KAR29_RS07615 (WP_274372413.1, 559 aa)
- GspF, Type II secretion system/type IV pilus membrane platform protein GspF/PulF/PilC (COG1459): KAR29_RS04350 (WP_274374406.1, 383 aa), KAR29_RS07605 (WP_274372411.1, 406 aa)
- GspL, Type II secretion system/type IV pilus alignment protein GspL/PulL/PilM (COG4972): KAR29_RS07570 (WP_274372404.1, 313 aa)
- GspM, Type II secretion system/type IV pilus alignment protein GspM/PulM/PilN (COG3166): KAR29_RS07565 (WP_274372403.1, 196 aa)
- GspO, Type II secretion system/type IV prepilin peptidase GspO/PulO/PilD (COG1989): KAR29_RS01600 (WP_274373913.1, 256 aa)
- GspO, Type II secretion system/type IV prepilin peptidase GspO/PulO/PilD (COG2165): KAR29_RS04345 (WP_274374910.1, 143 aa), KAR29_RS04365 (WP_274374409.1, 107 aa)
- PilF, Type IV pilus assembly pilotin PilF, contains TPR repeats (COG3063): KAR29_RS07060 (WP_274374882.1, 598 aa)
- PilT, Type IV pilus retraction ATPase PilT/PilU (COG2805): KAR29_RS07610 (WP_274372412.1, 362 aa)
- PilV, Type IV pilus minor pilin/pseudopilin PilV (COG4967): KAR29_RS07590 (WP_274372408.1, 118 aa)
- PilY1, Type IV pilus tip-associated adhesin PilY1 (COG3419): KAR29_RS07575 (WP_274372405.1, 846 aa)
Not found in this genome: EpsS (COG6003), FimT (COG4970), GspN (COG6001), GspS (COG6002), ComE (COG4796), PulJ (COG4795), PilO (COG3167), FimV (COG3170), PilA (COG4969), PilE (COG4968), PilJ (COG6004), PilW (COG4966), PilX (COG4726), PilX2 (COG6006), PilY2 (COG6005)
